# Oxidative phosphorylation - Methanothrix harundinacea
KEGG pathway mhi00190
Organism: Methanothrix harundinacea (Prokaryotes > Archaea > Methanobacteriota > Methanothrix)
Derived from the reference map by orthology, which does not show that the pathway is active here.
Class: Metabolism > Energy metabolism

## Genes
- Mhar_0389: FAD-dependent pyridine nucleotide-disulfide oxidoreductase [K03885; EC 1.6.5.9]
- Mhar_0241: V-type ATP synthase subunit alpha [K02117; EC 7.1.2.2, 7.2.2.1]
- Mhar_2255: V-type ATP synthase subunit A [K02117; EC 7.1.2.2, 7.2.2.1]
- Mhar_0242: V-type ATP synthase beta chain [K02118]
- Mhar_2254: V-type ATP synthase subunit B [K02118]
- Mhar_0239: V-type ATP synthase subunit C [K02119]
- Mhar_2257: V-type ATP synthase subunit C [K02119]
- Mhar_0243: V-type ATP synthase subunit D [K02120]
- Mhar_2253: V-type ATP synthase subunit D [K02120]
- Mhar_0238: V-type ATP synthase subunit E [K02121]
- Mhar_2258: V-type ATP synthase subunit E [K02121]
- Mhar_0240: V-type ATP synthase subunit F [K02122]
- Mhar_2256: V-type ATP synthase subunit F [K02122]
- Mhar_0236: V-type ATP synthase subunit G [K02107]
- Mhar_2261: H(+)-transporting ATP synthase, subunit H [K02107]
- Mhar_0237: V-type ATP synthase subunit I [K02123]
- Mhar_2260: V-type ATP synthase subunit I [K02123]
- Mhar_2259: H+-transporting two-sector ATPase, C subunit [K02124]
- Mhar_0188: Manganese-dependent inorganic pyrophosphatase [K15986; EC 3.6.1.1]

## Compounds on the reference map, across all species
H2O; ATP; NAD+; NADH; Oxygen; ADP; Orthophosphate; Diphosphate; Succinate; FMN; H+; Fumarate; Ubiquinol; Ubiquinone; Cytochrome c; Triphosphate

## Modules complete in this genome
- V/A-type ATPase, prokaryotes (M00159)
